AMP biosynthesis via de novo pathway in Actinacidiphila alni

Class: Purine metabolism. Proteins placed by automatic annotation (unreviewed entries).

Sub-pathway: AMP from IMP
Step 1 of 2: adenylosuccinate synthase (EC 6.3.4.4). Genes: purA (SAMN05216251_117115, A0A1I2JBX9), purA (SAMN05216251_11911, A0A1I2JMB1)
  IMP + L-aspartate + GTP = N(6)-(1,2-dicarboxyethyl)-AMP + GDP + phosphate + 2 H(+) [RHEA:15753]
Step 2 of 2: adenylosuccinate lyase (EC 4.3.2.2). Genes: SAMN05216251_103300 (A0A1I2B072)
  N(6)-(1,2-dicarboxyethyl)-AMP = fumarate + AMP [RHEA:16853]
  (2S)-2-[5-amino-1-(5-phospho-beta-D-ribosyl)imidazole-4-carboxamido]succinate = 5-amino-1-(5-phospho-beta-D-ribosyl)imidazole-4-carboxamide + fumarate [RHEA:23920]
